(R)-pantothenate biosynthesis in Chromobacterium alticapitis

Class: Cofactor biosynthesis. Proteins placed by automatic annotation (unreviewed entries).

Sub-pathway: (R)-pantoate from 3-methyl-2-oxobutanoate
Step 1 of 2: 3-methyl-2-oxobutanoate hydroxymethyltransferase (EC 2.1.2.11). Genes: panB (C2I19_13145, A0A2S5DEM4)
  (6R)-5,10-methylene-5,6,7,8-tetrahydrofolate + 3-methyl-2-oxobutanoate + H2O = 2-dehydropantoate + (6S)-5,6,7,8-tetrahydrofolate [RHEA:11824]

Sub-pathway: beta-alanine from L-aspartate
Step 1 of 1: aspartate 1-decarboxylase (EC 4.1.1.11). Genes: panD (C2I19_13135, A0A2S5DEI5)
  L-aspartate + H(+) = beta-alanine + CO2 [RHEA:19497]

Sub-pathway: (R)-pantothenate from (R)-pantoate and beta-alanine
Step 1 of 1: pantoate--beta-alanine ligase (AMP-forming) (EC 6.3.2.1). Genes: panC (C2I19_13140, A0A2S5DEC2)
  (R)-pantoate + beta-alanine + ATP = (R)-pantothenate + AMP + diphosphate + H(+) [RHEA:10912]
